MapMan bin: Protein homeostasis > ubiquitin-proteasome system > ubiquitin-fold protein conjugation > ubiquitin conjugation (ubiquitylation) > ubiquitin-fold protein (UBQ)
Species: Tripterygium wilfordii
Database: MapMan bin assignment (PLAZA 5.0)
Identifier: 19.2.2.1.1
Parent bin: Protein homeostasis > ubiquitin-proteasome system > ubiquitin-fold protein conjugation > ubiquitin conjugation (ubiquitylation)

Genes assigned to this bin (8):
- TWI39G1200
- TWI38G2094
- TWI74G0725
- TWI63G0860
- TWI77G0348
- TWI38G0434
- TWI74G0081
- TWI74G0332
